MapMan bin: Cellular respiration > oxidative phosphorylation > NADH dehydrogenase complex > module N (electron input) > component NQO2
Species: Erigeron canadensis
Database: MapMan bin assignment (PLAZA 5.0)
Identifier: 2.4.1.1.2
Parent bin: Cellular respiration > oxidative phosphorylation > NADH dehydrogenase complex > module N (electron input)

Genes assigned to this bin (1):
- ECA247G3951
